One subsystem of Pantoea.stewartii_5_model (LanCong07/maize), a genome-scale metabolic model of Pantoea stewartii: 10 reactions and 1 gene.
The model file names no subsystems; reactions are grouped by the subsystem or pathway that their identifiers have in BiGG, VMH, KEGG or MetaCyc, so a group may be only a fragment of its pathway.

1. D-alanyl-D-alanine (DalaDala) transport via ABC system (periplasm)
   D-Alanyl-D-alanine [periplasm] + ATP [cytosol] + H2O [cytosol] → ADP [cytosol] + D-Alanyl-D-alanine [cytosol] + H+ [cytosol] + Phosphate [cytosol]
   MetaNetX MNXR95677

2. CO2 transporter via diffusion (periplasm)
   CO2 [periplasm] ⇌ CO2 [cytosol]
   Genes: none (spontaneous)
   MetaNetX MNXR96810

3. D-alanine transport in via proton symport (periplasm)
   D-Alanine [periplasm] + H+ [periplasm] → D-Alanine [cytosol] + H+ [cytosol]
   Rhea 28903, 28904; MetaNetX MNXR97135

4. 1-deoxy-d-xyluose transport
   1-deoxy-D-xylulose [periplasm] + H+ [periplasm] → 1-deoxy-D-xylulose [cytosol] + H+ [cytosol]
   MetaNetX MNXR97834

5. H2O transport via diffusion (periplasm)
   H2O [periplasm] ⇌ H2O [cytosol]
   Genes: none (spontaneous)
   Rhea 29667, 29668; MetaNetX MNXR98641

6. Hypoxanthine transport (periplasm)
   Hypoxanthine [periplasm] ⇌ Hypoxanthine [cytosol]
   MetaNetX MNXR100749

7. Indole transport via proton symport, irreversible (periplasm)
   H+ [periplasm] + Indole [periplasm] → H+ [cytosol] + Indole [cytosol]
   Genes: bin1_fa_8
   Rhea 29227, 29228; MetaNetX MNXR100835

8. L-alanyl-L-glutamate transport in via proton symport (periplasm)
   L-alanine-L-glutamate [periplasm] + H+ [periplasm] → L-alanine-L-glutamate [cytosol] + H+ [cytosol]
   Rhea 35131, 35132; MetaNetX MNXR101006

9. L-Prolinylglycine (Pro-Gly) transport via ABC system (periplasm)
   ATP [cytosol] + H2O [cytosol] + L-Prolinylglycine [periplasm] → ADP [cytosol] + H+ [cytosol] + Phosphate [cytosol] + L-Prolinylglycine [cytosol]
   MetaNetX MNXR103190

10. Trinitrotoluene transport via diffusion  periplasm to cytosol  irreversible
   2 4 6 Trinitrotoluene [periplasm] → 2 4 6 Trinitrotoluene [cytosol]

Subsystem: Transport, Inner Membrane